Glycerol degradation via glycerol kinase pathway in Chloroceryle aenea

Class: Polyol metabolism. Proteins placed by automatic annotation (unreviewed entries).

Sub-pathway: sn-glycerol 3-phosphate from glycerol
Step 1 of 1: glycerol kinase (EC 2.7.1.30). Genes: Gk_1 (CHLAEN_R01239, A0A7K9TZB3)
  glycerol + ATP = sn-glycerol 3-phosphate + ADP + H(+) [RHEA:21644]
